MapMan bin: Lipid metabolism > lipid degradation > triacylglycerol lipase activities > diacyl-/triacylglycerol lipase activities
Species: Eragrostis curvula
Database: MapMan bin assignment (PLAZA 5.0)
Identifier: 5.7.1.2
Parent bin: Lipid metabolism > lipid degradation > triacylglycerol lipase activities
Child terms with annotated genes: Lipid metabolism > lipid degradation > triacylglycerol lipase activities > diacyl-/triacylglycerol lipase activities > lipase (Patatin/SDP) (2); Lipid metabolism > lipid degradation > triacylglycerol lipase activities > diacyl-/triacylglycerol lipase activities > lipase (LIP) (4); Lipid metabolism > lipid degradation > triacylglycerol lipase activities > diacyl-/triacylglycerol lipase activities > lipase (OBL) (7); Lipid metabolism > lipid degradation > triacylglycerol lipase activities > diacyl-/triacylglycerol lipase activities > lipase (ATGL) (1)

Lipid metabolism > lipid degradation > triacylglycerol lipase activities > diacyl-/triacylglycerol lipase activities > lipase (Patatin/SDP) (2):
EJB05_03891, EJB05_16896

Lipid metabolism > lipid degradation > triacylglycerol lipase activities > diacyl-/triacylglycerol lipase activities > lipase (LIP) (4):
EJB05_40459, EJB05_41637, EJB05_44260, EJB05_48072

Lipid metabolism > lipid degradation > triacylglycerol lipase activities > diacyl-/triacylglycerol lipase activities > lipase (OBL) (7):
EJB05_33688, EJB05_45733, EJB05_39981, EJB05_20164, EJB05_01409, EJB05_45727, EJB05_33655

Lipid metabolism > lipid degradation > triacylglycerol lipase activities > diacyl-/triacylglycerol lipase activities > lipase (ATGL) (1):
EJB05_27173
